NAD biosynthesis in Suicoccus acidiformans ZY16052

Genome GCF_003546865.1 (Bacilli); 5 of 9 orthologous groups present.

- NadB, Aspartate oxidase (COG0029; EC 1.4.3.16): CL176_RS06550 (WP_162890868.1, 200 aa)
  L-aspartate + O2 = iminosuccinate + H2O2
- PncB, Nicotinate phosphoribosyltransferase (COG1488; EC 6.3.4.21): CL176_RS11670 (WP_118991445.1, 496 aa)
  5-phospho-alpha-D-ribose 1-diphosphate + nicotinate + ATP + H2O = nicotinate beta-D-ribonucleotide + ADP + phosphate + diphosphate
- NadD, Nicotinate mononucleotide adenylyltransferase (COG1057; EC 2.7.7.18): CL176_RS03420 (WP_118990069.1, 225 aa)
  nicotinate beta-D-ribonucleotide + ATP + H(+) = deamido-NAD(+) + diphosphate
- NadE, NAD+ synthase (COG0171; EC 6.3.1.5): CL176_RS11665 (WP_118991444.1, 274 aa)
  deamido-NAD(+) + NH4(+) + ATP = AMP + diphosphate + NAD(+) + H(+)
- PncC, Nicotinamide mononucleotide deamidase (COG1546; EC 3.5.1.42): CL176_RS07650 (WP_118990773.1, 421 aa)
  beta-nicotinamide D-ribonucleotide + H2O = nicotinate beta-D-ribonucleotide + NH4(+)
Not found in this genome: NadA (COG0379), NadC (COG0157), NadR (COG1056), NadR3 (COG3172)
